Phosphate and sulfur in Ilumatobacter coccineus YM16 304
Subsystem of EMBL GEMs Ilumatobacter coccineus YM16 304, a genome-scale metabolic model of Ilumatobacter coccineus YM16 304. It holds 6 reactions and 2 genes.
The model file names no subsystems; reactions are grouped by the subsystem or pathway that their identifiers have in BiGG, VMH, KEGG or MetaCyc, so a group may be only a fragment of its pathway.

reaction | equation | compartment | EC | gene rule | PMID
FDMO1: FMN dependent monooxygenase  ethanesulfonate | O2 + Ethanesulfonate + Flavin mononucleotide reduced -> Acetaldehyde + FMN + H+ + H2O + Sulfite | cytosol | - | WP_015440583.1 | -
SULR_1: Sulfite reductase  NADPH2 | 4 H+ + 3 NADPH + Sulfite -> 3 H2O + Hydrogen sulfide + 3 NADP+ | cytosol | 1.8.1.2 | WP_015443069.1 | -
FDMO_1: FmnRD dependent monooxygenase  methanesulfonate | Methanesulfonate + O2 + Flavin mononucleotide reduced -> Formaldehyde + FMN + H+ + H2O + Sulfite | cytosol | - | WP_015440583.1 | -
FDMO4_1: FMN dependent monooxygenase  taurine | O2 + Taurine + Flavin mononucleotide reduced -> FMN + H+ + H2O + Sulfite + Aminoacetaldehyde | cytosol | - | WP_015440583.1 | -
FDMO5_1: FMN dependent monooxygenase  sulfoacetate | O2 + Flavin mononucleotide reduced + Sulfoacetate -> FMN + Glyoxylate + H+ + H2O + Sulfite | cytosol | - | WP_015440583.1 | -
FDMO6_1: FMN dependent monooxygenase  isethionate | O2 + Flavin mononucleotide reduced + Isethionate -> FMN + Glycolaldehyde + H+ + H2O + Sulfite | cytosol | - | WP_015440583.1 | -